Organism: Miscanthus sinensis
Source: MapMan bin assignment (PLAZA 5.0)

Subgroup 1 (6):
Misin01G138300, Misin01G223700, Misin02G136600, Misin02G218300, Misin14G156300, Misin15G170800

Subgroup 2 (8):
Misin03G058500 Misin16G023000 Misin17G040500 Misin05G345700 Misin17G178100 Misin16G168500 MisinT006600 Misin06G314700

Subgroup 3 (2):
MisinT506000, Misin04G386800

Subgroup 4 (6):
Misin17G077800, Misin05G053900, Misin05G053700, Misin06G041200, Misin16G071900, Misin06G041000

MapMan bin: Cytoskeleton organisation > microfilament network > actin-membrane compartment interaction > NET-type actin-membrane nexus protein families
Identifier: 20.2.5.1
Parent bin: Cytoskeleton organisation > microfilament network > actin-membrane compartment interaction
Child terms with annotated genes: Cytoskeleton organisation > microfilament network > actin-membrane compartment interaction > NET-type actin-membrane nexus protein families > actin-binding protein (NET1) (6); Cytoskeleton organisation > microfilament network > actin-membrane compartment interaction > NET-type actin-membrane nexus protein families > actin-binding protein (NET2) (8); Cytoskeleton organisation > microfilament network > actin-membrane compartment interaction > NET-type actin-membrane nexus protein families > actin-binding protein (NET3) (2); Cytoskeleton organisation > microfilament network > actin-membrane compartment interaction > NET-type actin-membrane nexus protein families > actin-binding protein (NET4) (6)
